A KEGG organism pathway
Organism: Metabacillus rhizosphaerae (Prokaryotes > Bacteria > Bacilli > Metabacillus)
The steps and any description are KEGG's general ones. This genome's genes are matched to them by orthology.

## Genes
cwlD (WCV66_02550): (GenBank) N-acetylmuramoyl-L-alanine amidase CwlD [K01448; EC 3.5.1.28]
WCV66_06495: N-acetylmuramoyl-L-alanine amidase [K01448; EC 3.5.1.28]
WCV66_11370: SH3 domain-containing protein [K01448; EC 3.5.1.28]
WCV66_07555: trypsin-like peptidase domain-containing protein [K04771; EC 3.4.21.107]

Name of this pathway: Cationic antimicrobial peptide (CAMP) resistance - Metabacillus rhizosphaerae
KEGG pathway mrl01503
Class: Human Diseases > Drug resistance: antimicrobial

Cationic antimicrobial peptides (CAMPs) play an important role in host defense against microbial infection and are key components of the innate immune response. These are found among all classes of life ranging from prokaryotes to humans. In addition to the natural peptides, thousands of synthetic variants have been produced. CAMPs weaken the integrity of the bacterial inner and outer membranes and subsequently kill bacterial cells. On the other hand, bacteria have developed a number of mechanisms against CAMPs. These resistance mechanisms include decreased affinity to CAMPs by substitution of anionic cell surface constituents with cationic molecules; biosynthesis and crosslinking of cell envelope components; external trapping mechanisms that bind or neutralize the CAMPs by direct secretion of proteins, or the release of CAMPs binding molecules from the host cell surface; membrane efflux pumps; and production of peptidases.
